Phospholipid metabolism in Nitrosococcus watsonii C-113

Class: Lipid metabolism. Proteins placed by automatic annotation (unreviewed entries).

Member: acyl phosphate:glycerol-3-phosphate acyltransferase (EC 2.3.1.275). Genes: plsY (Nwat_0038, D8K834)
  an acyl phosphate + sn-glycerol 3-phosphate = a 1-acyl-sn-glycero-3-phosphate + phosphate [RHEA:34075]
Member: phosphate acyltransferase (EC 2.3.1.274). Genes: plsX (Nwat_1463, D8K645)
  a fatty acyl-[ACP] + phosphate = an acyl phosphate + holo-[ACP] [RHEA:42292]
